Pathway: C5-Branched dibasic acid metabolism - Lonsdalea populi
KEGG pathway lpop00660
Organism: Lonsdalea populi (Prokaryotes > Bacteria > Enterobacteria > Lonsdalea)
The steps and any description are KEGG's general ones. This genome's genes are matched to them by orthology.
Class: Metabolism > Carbohydrate metabolism

## Isoleucine biosynthesis, pyruvate => 2-oxobutanoate (module M00535, partly present)
1. Pyruvate => (R)-2-Methylmalate. Reaction R07399. No gene is listed for this step.
2. (R)-2-Methylmalate <=> 2-Methylmaleate. (R)-2-Methylmalate <=> 2-Methylmaleate + H2O (R03896, EC 4.2.1.35). Catalysed by 3-isopropylmalate/(R)-2-methylmalate dehydratase large subunit: leuC (I6N93_02360); 3-isopropylmalate/(R)-2-methylmalate dehydratase small subunit: leuD (I6N93_02355).
3. 2-Methylmaleate <=> D-erythro-3-Methylmalate. 2-Methylmaleate + H2O <=> D-erythro-3-Methylmalate (R03898, EC 4.2.1.35). Catalysed by 3-isopropylmalate/(R)-2-methylmalate dehydratase large subunit: leuC; 3-isopropylmalate/(R)-2-methylmalate dehydratase small subunit: leuD.
4. D-erythro-3-Methylmalate <=> 2-Oxobutanoate. 2-Oxobutanoate + CO2 + NADH + H+ <=> D-erythro-3-Methylmalate + NAD+ (R00994, EC 1.1.1.85). Catalysed by 3-isopropylmalate dehydrogenase: leuB (I6N93_02365).

## Further reactions
* Pyruvate => Parapyruvate. Parapyruvate <=> 2 Pyruvate (R00008, EC 4.1.3.17). Catalysed by 4-hydroxy-4-methyl-2-oxoglutarate aldolase: I6N93_10175.
* Pyruvate => (S)-2-Acetolactate. (S)-2-Acetolactate + CO2 <=> 2 Pyruvate (R00226, EC 2.2.1.6). Catalysed by acetolactate synthase I/II/III large subunit: I6N93_00820, ilvB (I6N93_02305), I6N93_09990, alsS (I6N93_13820); acetolactate synthase I/III small subunit: ilvN (I6N93_02300); acetolactate synthase II small subunit: ilvM (I6N93_00825).
* (S)-2-Acetolactate => (R)-Acetoin. (S)-2-Acetolactate <=> (R)-Acetoin + CO2 (R02948, EC 4.1.1.5). Catalysed by acetolactate decarboxylase: budA (I6N93_13825).
* Itaconate <=> Itaconyl-CoA. ATP + Itaconate + CoA <=> ADP + Orthophosphate + Itaconyl-CoA (R02404, EC 6.2.1.5). Catalysed by succinyl-CoA synthetase alpha subunit: sucD (I6N93_05555); succinyl-CoA synthetase beta subunit: sucC (I6N93_05550).
